Glycine, serine, alanine, and threonine metabolism in Clostridium sartagoforme AAU1
Subsystem of AGORA2 Clostridium sartagoforme AAU1, a genome-scale metabolic model of Clostridium sartagoforme AAU1, version 2.01. It holds 14 reactions and 23 genes.

- L-aspartate + ATP -> 4-Phospho-L-aspartate + ADP in the cytosol. aspartate kinase, irreversible, encoded by 1202534.3.1888.peg or 1202534.3.854.peg.
- L-Aspartate 4-semialdehyde + NADP+ + phosphate <-> 4-Phospho-L-aspartate + H+ + NADPH in the cytosol. aspartate-semialdehyde dehydrogenase (EC 1.2.1.11), encoded by 1202534.3.1370_2.peg.
- Choline + NAD+ -> betaine aldehyde + H+ + NADH in the cytosol. choline dehydrogenase (EC 1.1.1.-, 1.1.1.1), encoded by g.31085.CDS.1777 or g.31085.CDS.2081 or g.31085.CDS.2371 or g.31085.CDS.2022.
- S-Aminomethyldihydrolipoylprotein + 5,6,7,8-Tetrahydrofolate -> Dihydrolipolprotein + 5,10-Methylenetetrahydrofolate + Ammonium in the cytosol. glycine cleavage complex (EC 2.1.2.10), encoded by g.31085.CDS.1378.
- L-homoserine + NAD+ <-> L-Aspartate 4-semialdehyde + H+ + NADH in the cytosol. homoserine dehydrogenase (NADH) (EC 1.1.1.3), encoded by 1202534.3.272.peg or 1202534.3.3321.peg.
- L-homoserine + NADP+ <-> L-Aspartate 4-semialdehyde + H+ + NADPH in the cytosol. homoserine dehydrogenase (NADPH) (EC 1.1.1.3), encoded by 1202534.3.272.peg or 1202534.3.3321.peg.
- ATP + L-homoserine -> ADP + H+ + O-phosphonato-L-homoserine(2-) in the cytosol. homoserine kinase (EC 2.7.1.39), encoded by 1202534.3.1132_6.peg.
- H2O + O-phosphonato-L-homoserine(2-) -> phosphate + L-threonine in the cytosol. Threonine Synthase (EC 4.2.3.1), encoded by 1202534.3.1133.peg.
- L-threonine -> 2-Oxobutanoate + Ammonium in the cytosol. L-Threonine Deaminase (EC 4.3.1.19), encoded by 1202534.3.1933_1.peg or 1202534.3.3801_1.peg.
- 3-Phospho-D-glycerate + NAD+ <-> 3-phosphonatooxypyruvate(3-) + H+ + NADH in the cytosol. 3-Phospho-D-glycerateNAD+ 2-oxidoreductase (EC 1.1.1.95), encoded by 1202534.3.1752.peg or 1202534.3.2480.peg or 1202534.3.2900.peg.
- H2O + O-Phospho-L-serine -> phosphate + L-serine in the cytosol. Phosphoserine Phosphatase (L-Serine) (EC 3.1.3.3), encoded by 1202534.3.3665_4.peg or 1202534.3.3799_4.peg.
- L-serine + 5,6,7,8-Tetrahydrofolate -> Glycine + H2O + 5,10-Methylenetetrahydrofolate in the cytosol. glycine hydroxymethyltransferase, encoded by 1202534.3.1300.peg.
- Pyruvate + L-serine <-> L-alanine + 3-hydroxypyruvate in the cytosol. serine-pyruvate aminotransferase (EC 2.6.1.51), encoded by g.31085.CDS.2701 and unknown gene.
- H2O + O2 + Sarcosine -> formaldehyde + Glycine + Hydrogen peroxide in the cytosol. sarcosine oxidase (EC 1.5.3.1), encoded by unknown gene and (g.31085.CDS.3570 or g.31085.CDS.216).

Genes: 1202534.3.1370_2.peg, 1202534.3.1888.peg, 1202534.3.854.peg, g.31085.CDS.1777, g.31085.CDS.2081, g.31085.CDS.2371, g.31085.CDS.2022, g.31085.CDS.1378, 1202534.3.1300.peg, 1202534.3.272.peg, 1202534.3.3321.peg, 1202534.3.1132_6.peg, 1202534.3.1752.peg, 1202534.3.2480.peg, 1202534.3.2900.peg, 1202534.3.3665_4.peg, 1202534.3.3799_4.peg, g.31085.CDS.3570, g.31085.CDS.216, g.31085.CDS.2701, 1202534.3.1933_1.peg, 1202534.3.3801_1.peg, 1202534.3.1133.peg